MapMan bin: Cell division > cell cycle organisation > sister chromatid separation > cohesin establishment
Species: Glycine max
Database: MapMan bin assignment (MapMan store resource 533)
Identifier: 13.2.5.3
Parent bin: Cell division > cell cycle organisation > sister chromatid separation
Child terms with annotated genes: Cell division > cell cycle organisation > sister chromatid separation > cohesin establishment > cohesin cofactor (WAPL) (3); Cell division > cell cycle organisation > sister chromatid separation > cohesin establishment > cohesin cofactor (PDS5) (14); Cell division > cell cycle organisation > sister chromatid separation > cohesin establishment > N-acetyltransferase cohesin cofactor (CTF7) (3)

Cell division > cell cycle organisation > sister chromatid separation > cohesin establishment > cohesin cofactor (WAPL) (3):
LOC100786330, LOC100789737, LOC100806542

Cell division > cell cycle organisation > sister chromatid separation > cohesin establishment > cohesin cofactor (PDS5) (14):
- LOC100777822 (sister chromatid cohesion protein PDS5 homolog A)
- LOC100797685 (sister chromatid cohesion protein PDS5 homolog A)
- LOC100812058 (uncharacterized LOC100812058)
- LOC100797921 (sister chromatid cohesion protein PDS5 homolog A)
- LOC100809147 (nucleolar protein dao-5)
- B12 (AS3/PDS5-related)
- LOC100816692 (sister chromatid cohesion protein PDS5 homolog A-B)
- LOC100527580 (uncharacterized LOC100527580)
- LOC100781036 (nucleolar protein dao-5)
- glyma.14g149100
- LOC102665410 (sister chromatid cohesion protein PDS5 homolog B-B)
- LOC100818050 (uncharacterized LOC100818050)
- LOC100790092 (muscle M-line assembly protein unc-89)
- LOC100775397 (sister chromatid cohesion protein PDS5 homolog A)

Cell division > cell cycle organisation > sister chromatid separation > cohesin establishment > N-acetyltransferase cohesin cofactor (CTF7) (3):
LOC100811441, glyma.03g201800, LOC100809303
